Predicted complex DGKE-FSHR-FZD8-KCNK18
Organism: Homo sapiens
Complex Portal accession: CPX-23172

Components:
- FSHR (Follicle-stimulating hormone receptor, UniProt P23945)
- DGKE (Diacylglycerol kinase epsilon, UniProt P52429)
- KCNK18 (Potassium channel subfamily K member 18, UniProt Q7Z418)
- FZD8 (Frizzled-8, UniProt Q9H461)

hu.MAP: huMAP3_15212.1
Evidence: machine learning method evidence used in automatic assertion (ECO:0008004)